Organism: Burkholderia pseudomallei 1026b. Proteins placed by automatic annotation (unreviewed entries).

Sub-pathway: prephenate from chorismate
Step 1 of 1: chorismate mutase (EC 5.4.99.5). Genes: BP1026B_I0754 (A0A0H3HMW8)
  chorismate = prephenate [RHEA:13897]
Step 1 of 1: chorismate mutase (EC 5.4.99.5); prephenate dehydratase (EC 4.2.1.51). Genes: pheA (BP1026B_I0795, A0A0H3HN08)
  chorismate = prephenate [RHEA:13897]
  prephenate + H(+) = 3-phenylpyruvate + CO2 + H2O [RHEA:21648]

Pathway: prephenate biosynthesis (metabolic intermediate biosynthesis) in Burkholderia pseudomallei 1026b.
